lipoate biosynthesis and incorporation I

Organism: Pseudomonas fluorescens SBW25
Source: PFLU216595Cyc 22.5 (computationally predicted pathway/genome database)

Reactions in order:
1. an octanoyl-[acp] + a [lipoyl-carrier protein]-L-lysine => a [lipoyl-carrier protein] N6-octanoyl-L-lysine + a soluble [acyl-carrier protein] + H+ (EC 2.3.1.181; RXN0-947)
   enzyme: octanoyltransferase, encoded by PFLU_RS26625
2. 2 S-adenosyl-L-methionine + a [lipoyl-carrier protein] N6-octanoyl-L-lysine + 2 sulfurated [sulfur carrier] + 2 reduced [2Fe-2S] ferredoxin => a [lipoyl-carrier protein]-N6-lipoyl-L-lysine + 2 5'-deoxyadenosine + 2 L-methionine + 2 unsulfurated [sulfur carrier] + 2 oxidized [2Fe-2S] ferredoxin (EC 2.8.1.8; RXN0-949)
   enzyme: lipoyl synthase, encoded by lipA (PFLU_RS26620)

Genes (2): PFLU_RS26625, lipA

Identifier: PWY0-501
Pathway class: Lipoate Biosynthesis
Linked pathways: an octanoyl-[acp] -> palmitate biosynthesis II (bacteria and plants)
Evidence: computational
